ceramide degradation

Organism: Panicum virgatum
Source: SwitchgrassCyc enzyme list, placed on PMN pathways by enzyme name (computationally predicted pathway/genome database)

Identifier: PWY-6483
Pathway class: Fatty Acid and Lipid Degradation
Evidence in the reference record: computational

Summary (from the reference record of this pathway):
General Background Sphingolipids are ubiquitous cell components present in eukaryotes and bacteria. A sphingolipid molecule is typically composed of a long-chain base (LCB, also known as sphingoid base), an amide linked fatty acyl chain, and a polar head. Ceramides (without a polar head group), glycosylceramides, and glycosylinositolphosphoceramides (GIPCs) are the predominant plant sphingolipids. Sphingomyelin, with phosphocholine as the polar head group, is the major sphingolipid in animals. Yeast contains predominantly inositolphosphoceramides (reviewed in [PMID 20028469]. Some physiological roles of sphingolipids have been determined. Ceramides have been well known as inducers of programmed cell death in animal cells, and the same role was evidenced in plants (reviewed in [PMID 20028469]). In plants, GIPCs are involved in maintaining Golgi and ER integrity, in symbiosis, and function as GPI anchors for proteins (reviewed in [PMID 20028469]). Glycosylsphingolipids play roles in increasing plasma membrane stability, reducing ion permeability and pathogenesis. They were also implicated in chilling and freezing tolerance, as well as drought tolerance in plants (reviewed in [PMID 20028469]). Free LCBs (sphingoids) and phosphorylated LCBs (LCB-Ps, sphingoid 1-phosphates) were implicated as mediators of cellular responses. Like ceramides, LCBs were shown to promote programmed cell death in mammalian and plant cells. LCB-Ps were shown to be signaling intermediates in various cellular responses such as proliferation, differentiation, and cytoskeleton organization (reviewed in [PMID 20028469]). About This Pathway Ceramides are degraded by ceramidases. Ceramidases hydrolyze the N-acyl linkage between the long chain bases and the fatty acyl moieties. Ceramidases have been well characterized from human, yeast and a number of other organisms. The only characterized plant ceramidase is a rice ceramidase which however did not act with any of the predominant plant ceramides in vitro [PMID 18547394]. Expressing the rice ceramidase in a yeast mutant increased the yeast endogenous phytoceramide level, which indicated a reverse ceramidase activity of the rice enzyme. The in planta role of this plant ceramidase is unclear. Free long chain bases liberated from ceramides are further degraded into corresponding aldehydes and a phosphorylethanolamine via the intermediate long chain base 1-phosphates.

Steps:
1. a ceramide + H2O => a sphingoid base + a fatty acid (EC 3.5.1.23; RXN-11375)
   no enzyme is linked to this step in the database
2. a sphingoid base + ATP => a sphingoid 1-phosphate + ADP + H+ (EC 2.7.1.91; RXN-11376)
   enzyme: sphingoid base kinase, encoded by Pavir.7KG269500, Pavir.6NG058100, Pavir.2KG489300, Pavir.1NG244200, Pavir.5NG531000, Pavir.9KG129300, Pavir.6KG058800, Pavir.9KG546400, Pavir.5KG573100, Pavir.7NG265200, Pavir.9NG773100, Pavir.9NG247400, Pavir.2NG534100
3. a sphingoid 1-phosphate => O-phosphoethanolamine + an aldehyde (RXN-11377)
   no enzyme is linked to this step in the database

Genes (13): Pavir.7KG269500, Pavir.6NG058100, Pavir.2KG489300, Pavir.1NG244200, Pavir.5NG531000, Pavir.9KG129300, Pavir.6KG058800, Pavir.9KG546400, Pavir.5KG573100, Pavir.7NG265200, Pavir.9NG773100, Pavir.9NG247400, Pavir.2NG534100
